UDP-alpha-D-glucuronate biosynthesis in Mycobacterium bourgelatii

Class: Nucleotide-sugar biosynthesis. Proteins placed by automatic annotation (unreviewed entries).

Sub-pathway: UDP-alpha-D-glucuronate from UDP-alpha-D-glucose
Step 1 of 1: UDP-glucose 6-dehydrogenase (EC 1.1.1.22). Genes: udgA (MBOU_01700, A0A7I9YHI1)
  UDP-alpha-D-glucose + 2 NAD(+) + H2O = UDP-alpha-D-glucuronate + 2 NADH + 3 H(+) [RHEA:23596]
